Protein lipoylation via exogenous pathway in Paenibacillus paeoniae

Class: Protein modification. Proteins placed by automatic annotation (unreviewed entries).

Sub-pathway: protein N(6)-(lipoyl)lysine from lipoate
Step 1 of 2: lipoate--protein ligase (EC 6.3.1.20). Genes: DX130_20620 (A0A371P6A1)
  L-lysyl-[lipoyl-carrier protein] + (R)-lipoate + ATP = N(6)-[(R)-lipoyl]-L-lysyl-[lipoyl-carrier protein] + AMP + diphosphate + H(+) [RHEA:49288]
